Organism: Hordeum vulgare
Source: MapMan bin assignment (PLAZA 5.0)

Voltage-gated calcium cation channel (1):
Horvu_MOREX_3H01G369500

Voltage-gated potassium cation channel (11):
Horvu_MOREX_3H01G184700 Horvu_MOREX_6H01G219100 Horvu_MOREX_3H01G404900 Horvu_MOREX_1H01G414200 Horvu_MOREX_7H01G232700 Horvu_MOREX_7H01G233200 Horvu_MOREX_7H01G233000 Horvu_MOREX_3H01G437000 Horvu_MOREX_2H01G465800 Horvu_MOREX_2H01G505200 Horvu_MOREX_3H01G342500

Voltage-gated potassium cation channel (10):
Horvu_MOREX_2H01G525700, Horvu_MOREX_3H01G350300, Horvu_MOREX_3H01G350900, Horvu_MOREX_3H01G387400, Horvu_MOREX_4H01G013700, Horvu_MOREX_5H01G302300, Horvu_MOREX_5H01G568300, Horvu_MOREX_5H01G568800, Horvu_MOREX_6H01G019000, Horvu_MOREX_6H01G440800

Cyclic nucleotide-gated cation channel (16):
Horvu_MOREX_1H01G122400 Horvu_MOREX_1H01G419000 Horvu_MOREX_2H01G714900 Horvu_MOREX_3H01G465400 Horvu_MOREX_4H01G126400 Horvu_MOREX_5H01G378700 Horvu_MOREX_5H01G528700 Horvu_MOREX_5H01G546200 Horvu_MOREX_5H01G573800 Horvu_MOREX_6H01G279100 Horvu_MOREX_6H01G320300 Horvu_MOREX_6H01G348100 Horvu_MOREX_6H01G494900 Horvu_MOREX_6H01G527400 Horvu_MOREX_7H01G172800 Horvu_MOREX_7H01G456900

Cation channel (3):
Horvu_MOREX_3H01G507100 Horvu_MOREX_5H01G717900 Horvu_MOREX_1H01G209900

MapMan bin: Solute transport > channels > VIC superfamily
Identifier: 24.3.2
Parent bin: Solute transport > channels
Child terms with annotated genes: Solute transport > channels > VIC superfamily > voltage-gated calcium cation channel (TPC) (1); Solute transport > channels > VIC superfamily > voltage-gated potassium cation channel (AKT/SKOR/GORK) (11); Solute transport > channels > VIC superfamily > voltage-gated potassium cation channel (TPK/KCO) (10); Solute transport > channels > VIC superfamily > cyclic nucleotide-gated cation channel (CNGC) (16); Solute transport > channels > VIC superfamily > cation channel (DMI1) (3)
